A KEGG organism pathway
Organism: Cupriavidus metallidurans (Prokaryotes > Bacteria > Betaproteobacteria > Cupriavidus)
The steps and any description are KEGG's general ones. This genome's genes are matched to them by orthology.

Reaction sequence 1 (genes listed for only part of it)
(1) Pyruvate => (R)-2-Methylmalate. Reaction R07399. No gene is listed for this step.
(2) (R)-2-Methylmalate <=> 2-Methylmaleate. (R)-2-Methylmalate <=> 2-Methylmaleate + H2O (R03896, EC 4.2.1.35). Catalysed by 3-isopropylmalate/(R)-2-methylmalate dehydratase large subunit: leuC (Rmet_0200), leuC (Rmet_2475), leuC (Rmet_4273), leuC (Rmet_5868); 3-isopropylmalate/(R)-2-methylmalate dehydratase small subunit: leuD (Rmet_0201), leuD (Rmet_2473), leuD (Rmet_4274), leuD (Rmet_5867).
(3) 2-Methylmaleate <=> D-erythro-3-Methylmalate. 2-Methylmaleate + H2O <=> D-erythro-3-Methylmalate (R03898, EC 4.2.1.35). Catalysed by 3-isopropylmalate/(R)-2-methylmalate dehydratase large subunit: leuC; 3-isopropylmalate/(R)-2-methylmalate dehydratase small subunit: leuD.
(4) D-erythro-3-Methylmalate <=> 2-Oxobutanoate. 2-Oxobutanoate + CO2 + NADH + H+ <=> D-erythro-3-Methylmalate + NAD+ (R00994, EC 1.1.1.85). Catalysed by 3-isopropylmalate dehydrogenase: leuB (Rmet_2472).

Further reactions
Pyruvate => Parapyruvate. Parapyruvate <=> 2 Pyruvate (R00008, EC 4.1.3.17). Catalysed by 4-hydroxy-4-methyl-2-oxoglutarate aldolase: Rmet_4205, Rmet_4233.
Pyruvate => (S)-2-Acetolactate. (S)-2-Acetolactate + CO2 <=> 2 Pyruvate (R00226, EC 2.2.1.6). Catalysed by acetolactate synthase I/II/III large subunit: ilvI (Rmet_0911), ilvG (Rmet_1620), Rmet_1636, Rmet_1895, Rmet_3896, Rmet_5039; acetolactate synthase I/III small subunit: ilvH (Rmet_0912).
L-erythro-3-Methylmalyl-CoA <=> 2-Methylfumaryl-CoA. L-erythro-3-Methylmalyl-CoA <=> 2-Methylfumaryl-CoA + H2O (R05076, EC 4.2.1.148). Catalysed by 2-methylfumaryl-CoA hydratase: Rmet_4428.
Itaconate <=> Itaconyl-CoA. ATP + Itaconate + CoA <=> ADP + Orthophosphate + Itaconyl-CoA (R02404, EC 6.2.1.5). Catalysed by succinyl-CoA synthetase alpha subunit: sucD (Rmet_0470), sucD1 (Rmet_4358); succinyl-CoA synthetase beta subunit: sucC (Rmet_0469), sucC1 (Rmet_4359).
Itaconyl-CoA <=> Itaconate. Succinyl-CoA + Itaconate <=> Succinate + Itaconyl-CoA (R02407, EC 2.8.3.-). Catalysed by itaconate CoA-transferase: Rmet_3809, Rmet_3834.
(S)-2-Methylmalate <=> (3S)-Citramalyl-CoA. Succinyl-CoA + (S)-2-Methylmalate <=> Succinate + (3S)-Citramalyl-CoA (R03154, EC 2.8.3.22). Catalysed by itaconate CoA-transferase: Rmet_3809, Rmet_3834.

The pathway described above: C5-Branched dibasic acid metabolism - Cupriavidus metallidurans
KEGG pathway rme00660
Class: Metabolism > Carbohydrate metabolism
